AGORA2 Clostridium scindens ATCC 35704: Pyrimidine synthesis
Organism: Clostridium scindens ATCC 35704
11 reactions and 19 genes.

1. Carbamoyl-Phosphate Synthase (Glutamine-Hydrolysing) (CBPS), EC 6.3.5.5
   2 ATP + L-glutamine + H2O + Bicarbonate -> 2 ADP + Carbamoyl phosphate + L-glutamate + 2 H+ + phosphate  (cytosol)
   Genes: 411468.9.2268_1.peg or 411468.9.2269_4.peg or 411468.9.3202_1.peg

2. aspartate carbamoyltransferase (ASPCT), EC 2.1.3.2
   L-aspartate + Carbamoyl phosphate -> N-Carbamoyl-L-aspartate + H+ + phosphate  (cytosol)
   Genes: 411468.9.1363_5.peg

3. Dihydroorotase (DHORTS), EC 3.5.2.3
   (S)-dihydroorotate + H2O <-> N-Carbamoyl-L-aspartate + H+  (cytosol)
   Genes: 411468.9.827_6.peg

4. CTP Synthase (Glutamine) (CTPS2), EC 6.3.4.2
   ATP + L-glutamine + H2O + UTP -> ADP + CTP + L-glutamate + 2 H+ + phosphate  (cytosol)
   Genes: 411468.9.3341_19.peg

5. (S)-Dihydroorotateoxygen oxidoreductase (DHORDi), EC 1.3.3.1
   (S)-dihydroorotate + O2 -> Hydrogen peroxide + Orotate  (cytosol)
   Genes: 411468.9.peg.829 and 411468.9.peg.830

6. Orotidine-5-phosphate pyrophosphate phosphoribosyltransferase (OROTPT), EC 2.4.2.10
   Orotate + 5-Phospho-alpha-D-ribose 1-diphosphate -> Orotidine 5-phosphate + Diphosphate  (cytosol)
   Genes: 411468.9.831_13.peg

7. Orotidine-5-Phosphate Decarboxylase (OMPDC), EC 4.1.1.23
   H+ + Orotidine 5-phosphate -> CO2 + UMP  (cytosol)
   Genes: 411468.9.828_14.peg

8. Uridine Kinase (ATP:Uridine) (URIK1), EC 2.7.1.213, 2.7.1.48
   ATP + Uridine -> ADP + H+ + UMP  (cytosol)
   Genes: 411468.9.peg.1422

9. uridine kinase (GTP:Uridine) (URIK2), EC 2.7.1.48
   GTP + Uridine -> GDP + H+ + UMP  (cytosol)
   Genes: 411468.9.peg.1422

10. uridine kinase (ITP:Uridine) (URIK3), EC 2.7.1.48
   ITP(3-) + Uridine -> H+ + IDP(3-) + UMP  (cytosol)
   Genes: 411468.9.peg.1422

11. yUMP synthetase (YUMPS), EC 4.2.1.70
   alpha-D-Ribose 5-phosphate + uracil <-> H2O + Pseudouridine 5-phosphate  (cytosol)
   Genes: (411468.9.peg.1105 and 411468.9.peg.1770) or (411468.9.peg.1105 and 411468.9.peg.1926) or (411468.9.peg.1105 and 411468.9.peg.1980) or (411468.9.peg.1154 and 411468.9.peg.1159 and 411468.9.peg.1194) or (411468.9.peg.1154 and 411468.9.peg.1159 and 411468.9.peg.858)

Genes: 411468.9.1363_5.peg, 411468.9.2268_1.peg, 411468.9.2269_4.peg, 411468.9.3202_1.peg, 411468.9.3341_19.peg, 411468.9.peg.829, 411468.9.peg.830, 411468.9.827_6.peg, 411468.9.828_14.peg, 411468.9.831_13.peg, 411468.9.peg.1422, 411468.9.peg.1105, 411468.9.peg.1770, 411468.9.peg.1926, 411468.9.peg.1980, 411468.9.peg.1154, 411468.9.peg.1159, 411468.9.peg.1194, 411468.9.peg.858